Organism: Cryobacterium fucosi. Proteins placed by automatic annotation (unreviewed entries).

Sub-pathway: L-glutamate 5-semialdehyde from L-glutamate
Step 1 of 2: glutamate 5-kinase (EC 2.7.2.11). Genes: proB (E3T48_12965, A0A4R9B5B2), proB (E3T48_12960, A0A4V3IUX7)
  L-glutamate + ATP = L-glutamyl 5-phosphate + ADP [RHEA:14877]
Step 2 of 2: glutamate-5-semialdehyde dehydrogenase (EC 1.2.1.41). Genes: proA (E3T48_12970, A0A4R9B308)
  L-glutamate 5-semialdehyde + phosphate + NADP(+) = L-glutamyl 5-phosphate + NADPH + H(+) [RHEA:19541]

Sub-pathway: L-proline from L-glutamate 5-semialdehyde
Step 1 of 1: pyrroline-5-carboxylate reductase (EC 1.5.1.2). Genes: proC (E3T48_12080, A0A4R9B3B4)
  L-proline + NADP(+) = (S)-1-pyrroline-5-carboxylate + NADPH + 2 H(+) [RHEA:14109]
  L-proline + NAD(+) = (S)-1-pyrroline-5-carboxylate + NADH + 2 H(+) [RHEA:14105]

Not placed at a step:
Other members. Genes: rocD (E3T48_02660, A0A4R9BEL9)

Pathway: L-proline biosynthesis (amino-acid biosynthesis) in Cryobacterium fucosi.
